Urea cycle in Citrobacter youngae ATCC 29220
Subsystem of AGORA2 Citrobacter youngae ATCC 29220, a genome-scale metabolic model of Citrobacter youngae ATCC 29220, version 2.01. It holds 6 reactions and 9 genes.

reaction | equation | compartment | EC | gene rule | PMID
ACGS: N-acetylglutamate synthase | Acetyl-CoA + L-glutamate -> N-acetyl-L-glutamate(2-) + CoA + H+ | cytosol | 2.3.1.1 | 500640.5.4221_1.peg | -
ACODAr: Acetylornithine deacetylase, reversible | N(2)-acetyl-L-ornithine + H2O <-> Acetate + Ornithine | cytosol | 3.5.1.14, 3.5.1.16 | 500640.5.1291_10.peg or 500640.5.1412_14.peg or 500640.5.4029_14.peg or 500640.5.403_8.peg | -
OCBT: ornithine carbamoyltransferase | Carbamoyl phosphate + Ornithine <-> L-citrulline + H+ + phosphate | cytosol | 2.1.3.3 | 500640.5.620_21.peg or 500640.5.624_21.peg | -
ORNDC: Ornithine Decarboxylase | H+ + Ornithine -> CO2 + Putrescine | cytosol | 4.1.1.17 | 500640.5.peg.4363 | -
AGPR: N-acetyl-g-glutamyl-phosphate reductase | 2-acetamido-5-oxopentanoate + NADP+ + phosphate <-> N-acetyl-L-gamma-glutamyl phosphate(3-) + H+ + NADPH | cytosol | 1.2.1.38 | 500640.5.4593_5.peg | -
G5SADs: L-Glutamate 5-Semialdehyde Dehydratase (Spontaneous) | L-Glutamate 5-semialdehyde -> 1-Pyrroline-5-carboxylate + H2O + H+ | cytosol | - | - | -